One subsystem of EMBL GEMs Streptomyces himastatinicus ATCC 53653, a genome-scale metabolic model of Streptomyces himastatinicus ATCC 53653: 5 reactions and 11 genes.
The model file names no subsystems; reactions are grouped by the subsystem or pathway that their identifiers have in BiGG, VMH, KEGG or MetaCyc, so a group may be only a fragment of its pathway.

1. Glycerol-3-phosphate dehydrogenase (FAD), EC 1.1.99.5
   FAD + Glycerol 3-phosphate → Dihydroxyacetone phosphate + FADH2  (cytosol)
   Genes: WP_009719171.1

2. Inositol 2-dehydrogenase, EC 1.1.1.18
   Myo-Inositol + NAD+ → H+ + NADH + 2-Inosose  (cytosol)
   Genes: WP_009712296.1 or WP_009712403.1 or WP_009717802.1

3. 3-oxoacid CoA-transferase (Succinyl-CoA: acetoacetate), EC 2.8.3.5
   Acetoacetate + Succinyl-CoA → Acetoacetyl-CoA + Succinate  (cytosol)
   Genes: WP_009718063.1 and WP_039939050.1

4. Fumarate reductase / succinate dehydrogenase (irreversible) (periplasmic, membrane potential dissipating)
   Menaquinone 8 [cytosol] + Succinate [cytosol] + 2 H+ [periplasm] → Fumarate [cytosol] + 2 H+ [cytosol] + Menaquinol 8 [cytosol]
   Genes: WP_009717854.1 and WP_009717855.1 and WP_009717856.1

5. Pyruvate,phosphate dikinase., EC 2.7.9.1
   ATP + Phosphate + Pyruvate → AMP + H+ + Phosphoenolpyruvate + Diphosphate  (cytosol)
   Genes: WP_009714075.1 or WP_009718046.1

Subsystem: Central Metabolism